Transport, Outer Membrane Porin in Rubinisphaera brasiliensis DSM 5305
Subsystem of EMBL GEMs Rubinisphaera brasiliensis DSM 5305, a genome-scale metabolic model of Rubinisphaera brasiliensis DSM 5305. It holds 26 reactions and 1 gene.
The model file names no subsystems; reactions are grouped by the subsystem or pathway that their identifiers have in BiGG, VMH, KEGG or MetaCyc, so a group may be only a fragment of its pathway.

- 3 Hydroxyphenylacetic acid [extracellular space] <-> 3 Hydroxyphenylacetic acid [periplasm]. 3 hydroxyphenylacetic acid transport via diffusion extracellular to periplasm, encoded by WP_041399641.1.
- 5-Dehydro-D-gluconate [extracellular space] <-> 5-Dehydro-D-gluconate [periplasm]. 5-Dehydro-D-gluconate transport via diffusion (extracellular to periplasm), no gene assigned.
- D-Alanyl-D-alanine [extracellular space] <-> D-Alanyl-D-alanine [periplasm]. D-alanyl-D-alanine (DalaDala) transport via diffusion (extracellular to periplasm), no gene assigned.
- N-Acetyl-D-glucosamine(anhydrous)N-Acetylmuramic acid [extracellular space] <-> N-Acetyl-D-glucosamine(anhydrous)N-Acetylmuramic acid [periplasm]. GlcNAc-anhMurNAc transport via diffusion (extracellular to periplasm), no gene assigned.
- L-Aspartate [extracellular space] <-> L-Aspartate [periplasm]. L-aspartate transport via diffusion (extracellular to periplasm), no gene assigned.
- Calcium [extracellular space] <-> Calcium [periplasm]. Calcium (Ca+2) transport via diffusion (extracellular to periplasm) (EC 3.6.3.8), no gene assigned.
- Cadmium [extracellular space] <-> Cadmium [periplasm]. Cadmium (Cd+2) transport via diffusion (extracellular to periplasm), no gene assigned.
- Chloride [extracellular space] <-> Chloride [periplasm]. Chloride (Cl-1) transport via diffusion (extracellular to periplasm), no gene assigned.
- Cu2+ [extracellular space] <-> Cu2+ [periplasm]. Copper (Cu+2) transport via diffusion (extracellular to periplasm), no gene assigned.
- D Arabinose [extracellular space] <-> D Arabinose [periplasm]. D-arabinose transport via diffusion (extracellular to periplasm), encoded by WP_041399641.1.
- Fe3+ [extracellular space] <-> Fe3+ [periplasm]. Iron (III) transport via diffusion (extracellular to periplasm), no gene assigned.
- D-Glucose 1-phosphate [extracellular space] <-> D-Glucose 1-phosphate [periplasm]. D-glucose 1-phosphate transport via diffusion, no gene assigned.
- Alpha-D-Galactose 1-phosphate [extracellular space] <-> Alpha-D-Galactose 1-phosphate [periplasm]. D-galactose 1-phosphate transport via diffusion (extracellular to periplasm), no gene assigned.
- L-Galactonate [extracellular space] <-> L-Galactonate [periplasm]. L-galactonate transport via diffusion (extracellular to periplasm), no gene assigned.
- D-Glucuronate [extracellular space] <-> D-Glucuronate [periplasm]. D-glucuronat transport via diffusion (extracellular to periplasm), no gene assigned.
- Reduced glutathione [extracellular space] <-> Reduced glutathione [periplasm]. Glutathione transport via diffusion (extracellular to periplasm), no gene assigned.
- H2O [extracellular space] <-> H2O [periplasm]. H2O transport via diffusion (extracellular to periplasm), spontaneous (no gene).
- Hydrogen sulfide [extracellular space] <-> Hydrogen sulfide [periplasm]. H2s transport via diffusion (extracellular to periplasm), no gene assigned.
- Myo-Inositol [extracellular space] <-> Myo-Inositol [periplasm]. Inositol transport via diffusion (extracellular to periplasm), no gene assigned.
- Magnesium [extracellular space] <-> Magnesium [periplasm]. Magnesium (Mg+2) transport via diffusion (extracellular to periplasm), no gene assigned.
- Ammonium [extracellular space] <-> Ammonium [periplasm]. Ammonia transport via diffusion (extracellular to periplasm), spontaneous (no gene).
- Nitrite [extracellular space] <-> Nitrite [periplasm]. Nitrite transport via diffusion (extracellular to periplasm), no gene assigned.
- L-Phenylalanine [extracellular space] <-> L-Phenylalanine [periplasm]. L-phenylalanine transport via diffusion (extracellular to periplasm), no gene assigned.
- Phosphate [extracellular space] <-> Phosphate [periplasm]. Phosphate transport via diffusion (extracellular to periplasm), no gene assigned.
- Sulfite [extracellular space] <-> Sulfite [periplasm]. Sulfite transport via diffusion (extracellular to periplasm), no gene assigned.
- L-Tyrosine [extracellular space] <-> L-Tyrosine [periplasm]. L-tyrosine transport via diffusion (extracellular to periplasm), no gene assigned.